Carbapenem biosynthesis - Actinacidiphila glaucinigra
KEGG pathway agla00332
Organism: Actinacidiphila glaucinigra (Prokaryotes > Bacteria > Actinomycetota > Actinacidiphila)
The steps and any description are KEGG's general ones. This genome's genes are matched to them by orthology.
Class: Metabolism > Biosynthesis of other secondary metabolites

Reactions
  L-Glutamate => L-Glutamyl 5-phosphate. ATP + L-Glutamate <=> ADP + L-Glutamyl 5-phosphate (R00239, EC 2.7.2.11). Catalysed by glutamate 5-kinase: proB (OIE69_26140).
  L-Glutamyl 5-phosphate => L-Glutamate 5-semialdehyde. L-Glutamate 5-semialdehyde + Orthophosphate + NADP+ <=> L-Glutamyl 5-phosphate + NADPH + H+ (R03313, EC 1.2.1.41). Catalysed by glutamate-5-semialdehyde dehydrogenase: OIE69_26150.
